Target: Prkacb
Organism: Mus musculus (translated from human by orthology)
Identifier: P68181
Protein name: cAMP-dependent protein kinase catalytic subunit beta

Regulation collected from pathway and interaction resources:
- Smo (Protein smoothened) activates Prkacb [ACSN; PMID 17641202, 17688959, 18820483, 18997815, 19549984, 19592253, 20016067, 20643644, 20956384, 21209912]
- Camp (Cathelicidin antimicrobial peptide) activates (majority of sources) or inhibits Prkacb [Cui2007, TCRcuration, Wang; PMID 15539636, 16460834, 23109003, 7935349]
- Prkar1a (cAMP-dependent protein kinase type I-alpha regulatory subunit) inhibits Prkacb [HINT, KEGG-MEDICUS, SIGNOR, Wang; PMID 21880142, 32707033, 33961781, 26687711]
- Prkar2b (cAMP-dependent protein kinase type II-beta regulatory subunit) inhibits Prkacb [Cui2007, HINT, KEGG-MEDICUS, SIGNOR, Wang; PMID 26496610, 32707033, 33961781, 26687711]
- Prkar1b (cAMP-dependent protein kinase type I-beta regulatory subunit) inhibits Prkacb [HINT, KEGG-MEDICUS, SIGNOR, Wang; PMID 32707033, 33961781, 26687711]
- Prkar2a inhibits Prkacb [Cui2007, HINT, KEGG-MEDICUS, SIGNOR, Wang; PMID 32707033, 33961781, 26687711]
- Signalling regulators without a cited paper, each activates Prkacb: Adcy1, Adcy2, Adcy4, Adcy5, Adcy6, Adcy7, Adcy8, Adcy9, Btk, Ccnb1, Cd2, Cd247, Cdk1, Csf2, Fn1, Gm42878, Gsk3b, Itga4, Itgb1, Mapk3, Mapkapk5, Myc, Npy4r, Ppp2r5d, Prkx, Rps6ka4 [Wang]; Bmpr1a, Dyrk1b, Rps6ka5 [PhosphoNetworks, Wang]
- Signalling regulators without a cited paper, each acts on Prkacb: Prkacb [iPTMnet]
- Ar (Androgen receptor) regulates transcription of Prkacb [HTRIdb; PMID 20610535]
- Foxp3 (Forkhead box protein P3) regulates transcription of Prkacb [HTRIdb; PMID 20554955]
- Binding partners, no direction known: Adcy10 [Cui2007, Wang]; Prkaca [HINT, Wang; PMID 32707033, 33961781, 35271311]